Organism: Simiduia agarivorans SA1 DSM 21679, genome GCF_000305785.2 (Gammaproteobacteria); 1 of 15 orthologous groups of one pathway present.

- NuoL, Membrane H+-translocase/NADH:ubiquinone oxidoreductase subunit 5 (chain L)/Multisubunit Na+/H+ antiporter, MnhA subunit (COG1009; EC 7.1.1.2): M5M_RS18975 (WP_016389952.1, 488 aa)
  a ubiquinone + NADH + 5 H(+)(in) = a ubiquinol + NAD(+) + 4 H(+)(out)
Not found in this genome: NuoB (COG0377), NuoD (COG0649), NuoK (COG0713), NuoA (COG0838), NuoJ (COG0839), NuoC (COG0852), NuoH (COG1005), NuoN (COG1007), NuoM (COG1008), NuoG (COG1034), NuoI (COG1143), NuoF (COG1894), NuoE (COG1905), NDUFA12 (COG3761)

Pathway or system: NADH dehydrogenase.
